Drug metabolism - other enzymes - Anopheles coluzzii
KEGG pathway acoz00983
Organism: Anopheles coluzzii (Eukaryotes > Animals > Insects > Diptera)
The steps and any description are KEGG's general ones. This genome's genes are matched to them by orthology.
Class: Metabolism > Xenobiotics biodegradation and metabolism

Reactions:
Capecitabine (JAN/USP/INN) => 5'-Deoxy-5-fluorocytidine. Capecitabine + H2O <=> 5'-Deoxy-5-fluorocytidine + 1-Pentanol + CO2 (R08220, EC 3.1.1.1). Catalysed by carboxylesterase 1: 120953500, 120953501, 120953502, 120953503.
5'-Deoxy-5-fluorocytidine => Doxifluridine (JP19/INN). 5'-Deoxy-5-fluorocytidine + H2O <=> 5'-Deoxy-5-fluorouridine + Ammonia (R08221, EC 3.5.4.5). Catalysed by cytidine deaminase: 120955288.
Fluorouracil (JP19/USP/INN) => 5,6-Dihydro-5-fluorouracil. 5-FU + NADPH + H+ <=> 5,6-Dihydro-5-fluorouracil + NADP+ (R08226, EC 1.3.1.2). Catalysed by dihydropyrimidine dehydrogenase (NADP+): su(r) (120948807).
5,6-Dihydro-5-fluorouracil => alpha-Fluoro-beta-ureidopropionic acid. 5,6-Dihydro-5-fluorouracil + H2O <=> alpha-Fluoro-beta-ureidopropionic acid (R08227, EC 3.5.2.2). Catalysed by dihydropyrimidinase: CRMP (120947547).
alpha-Fluoro-beta-ureidopropionic acid => alpha-Fluoro-beta-alanine. alpha-Fluoro-beta-ureidopropionic acid + H2O <=> alpha-Fluoro-beta-alanine + CO2 + Ammonia (R08228, EC 3.5.1.6). Catalysed by beta-ureidopropionase: 120959792.
Fluorouracil (JP19/USP/INN) <=> 5-Fluorouridine. 5-FU + alpha-D-Ribose 1-phosphate <=> 5-Fluorouridine + Orthophosphate (R08229, EC 2.4.2.3). Catalysed by uridine phosphorylase: 120951657.
5-Fluorouridine => 5-Fluorouridine monophosphate. 5-Fluorouridine + ATP <=> 5-Fluorouridine monophosphate + ADP (R08232, EC 2.7.1.48). Catalysed by uridine kinase: l(2)k01209 (120947795), Uck (120949484).
5-Fluorouridine monophosphate => 5-Fluorouridine diphosphate. ATP + 5-Fluorouridine monophosphate <=> ADP + 5-Fluorouridine diphosphate (R11891, EC 2.7.4.14). Catalysed by UMP-CMP kinase: Dak1 (120948714).
5-Fluorouridine diphosphate => 5-Fluorodeoxyuridine diphosphate. 5-Fluorodeoxyuridine diphosphate + Thioredoxin disulfide + H2O <=> 5-Fluorouridine diphosphate + Thioredoxin (R11893, EC 1.17.4.1). Catalysed by ribonucleoside-diphosphate reductase subunit M1: 120958486, RnrL (120960721); ribonucleoside-diphosphate reductase subunit M2: RnrS (120950558).
5-Fluorodeoxyuridine diphosphate => 5-Fluorodeoxyuridine triphosphate. ATP + 5-Fluorodeoxyuridine diphosphate <=> ADP + 5-Fluorodeoxyuridine triphosphate (R11895, EC 2.7.4.6). Catalysed by nucleoside-diphosphate kinase: awd (120951225), 120951583, 120950856.
5-Fluorodeoxyuridine triphosphate => 5-Fluorodeoxyuridine monophosphate. 5-Fluorodeoxyuridine triphosphate + H2O <=> 5-Fluorodeoxyuridine monophosphate + Diphosphate (R11896, EC 3.6.1.23). Catalysed by dUTP diphosphatase: dUTPase (120955586).
5-Fluorodeoxyuridine monophosphate => 5-Fluorodeoxyuridine diphosphate. ATP + 5-Fluorodeoxyuridine monophosphate <=> ADP + 5-Fluorodeoxyuridine diphosphate (R11892, EC 2.7.4.14). Catalysed by UMP-CMP kinase: Dak1.
5-Fluorouridine diphosphate => 5-Fluorouridine triphosphate. ATP + 5-Fluorouridine diphosphate <=> ADP + 5-Fluorouridine triphosphate (R11894, EC 2.7.4.6). Catalysed by nucleoside-diphosphate kinase: awd, 120951583, 120950856.
Fluorouracil (JP19/USP/INN) => 5-Fluorouridine monophosphate. 5-FU + 5-Phospho-alpha-D-ribose 1-diphosphate <=> 5-Fluorouridine monophosphate + Diphosphate (R08231, EC 2.4.2.10). Catalysed by uridine monophosphate synthetase: r-l (120947231).
Mercaptopurine (INN) => 6-Thiourate. 6-Mercaptopurine + 2 H2O + 2 Oxygen <=> 6-Thiourate + 2 Hydrogen peroxide (R08235, EC 1.17.3.2). Catalysed by xanthine dehydrogenase/oxidase: 120951441, 120951442, 120952638, 120953808, 120953811, 120953812, 120953813, 120953814, 120956350, 120956351.
6-Thioinosine-5'-monophosphate => 6-Thioxanthine 5'-monophosphate. 6-Thioinosine-5'-monophosphate + NAD+ + H2O <=> 6-Thioxanthine 5'-monophosphate + NADH + H+ (R08240, EC 1.1.1.205). Catalysed by IMP dehydrogenase: ras (120957045).
6-Thioxanthine 5'-monophosphate => 6-Thioguanosine monophosphate. 6-Thioxanthine 5'-monophosphate + ATP + L-Glutamine + H2O <=> 6-Thioguanosine monophosphate + AMP + Diphosphate + L-Glutamate (R08244, EC 6.3.5.2). Catalysed by GMP synthase (glutamine-hydrolysing): bur (120955121).
6-Mercaptopurine ribonucleoside triphosphate => 6-Thioinosine-5'-monophosphate. 6-Mercaptopurine ribonucleoside triphosphate + H2O <=> 6-Thioinosine-5'-monophosphate + Diphosphate (R08243, EC 3.6.1.66). Catalysed by XTP/dITP diphosphohydrolase: 120960068.
N-Acetylisoniazid => Isonicotinic acid + Acetylhydrazine. N-Acetylisoniazid + H2O <=> Acetylhydrazine + Isonicotinic acid (R08249, EC 3.1.1.1). Catalysed by carboxylesterase 1: 120953500, 120953501, 120953502, 120953503.
Hepatotoxins => R-S-Glutathione. Hepatotoxins + Glutathione <=> R-S-Glutathione (R11905, EC 2.5.1.18). Catalysed by glutathione S-transferase: GstD11 (120952433), 120959218, gfzf (120960599), 120961135, 120953564, 120953565, 120947660, 120954846, 120954904, 120948928, 120949165, 120949488, 120949489, 120949491, GstT3 (120956731), 120956871, 120956872, 120956873, 120956874, 120956875, 120956876, 120956877, 120956878, 120949965, 120957398, 120950829, 120951126.
Isoniazid (JP19/USP/INN) => Hydrazine + Isonicotinic acid. Isoniazid + H2O <=> Isonicotinic acid + Hydrazine (R08251, EC 3.1.1.1). Catalysed by carboxylesterase 1: 120953500, 120953501, 120953502, 120953503.
Irinotecan (INN) => SN-38. Irinotecan + H2O <=> SN-38 + 1,4'-Bipiperidine-1'-carboxylic acid (R08255, EC 3.1.1.1). Catalysed by carboxylesterase 1: 120953500, 120953501, 120953502, 120953503.
SN-38 => SN38 glucuronide. SN-38 + UDP-glucuronate <=> SN38 glucuronide + UDP (R08259, EC 2.4.1.17). Catalysed by glucuronosyltransferase: 120951287, 120958710, 120959006, 120959007, 120960113, 120953259, 120953260, 120954599, 120954755, 120948138, 120955198, 120948893, 120949183, 120949990, 120951035, 120957987.
SN38 glucuronide => SN-38. SN38 glucuronide + H2O <=> SN-38 + D-Glucuronate (R08260, EC 3.2.1.31). Catalysed by beta-glucuronidase: 120956713.
NPC => SN-38. NPC + H2O <=> SN-38 + 4-Amino-1-piperidinecarboxylic acid (R08258, EC 3.1.1.1). Catalysed by carboxylesterase 1: 120953500, 120953501, 120953502, 120953503.

Compounds on the reference map, across all species:
NAD+; NADP+; R-S-Glutathione; 6-Mercaptopurine; 5-Fluorodeoxyuridine monophosphate; 6-Thioinosine-5'-monophosphate; Hydrazine; Fluoroacetate; Azathioprine; Isoniazid; Isonicotinic acid; Acetylhydrazine; N-Acetylisoniazid; Thioguanine; 5-FU; SN-38; SN38 glucuronide; 5-Fluorodeoxyuridine; Capecitabine; Tegafur; 5'-Deoxy-5-fluorouridine; Carmofur; APC; NPC; 6-Thiourate; 6-Methylmercaptopurine; 6-Methylthiopurine 5'-monophosphate ribonucleotide; 6-Mercaptopurine ribonucleoside 5'-diphosphate; 6-Mercaptopurine ribonucleoside triphosphate; 6-Thioxanthine 5'-monophosphate; 6-Thioguanosine monophosphate; 6-Methylthioguanosine monophosphate; 1-Methyl-4-nitroimidazole; N,N'-Diacetylhydrazine; Isonicotinylglycine; Isoniazid pyruvate; Isoniazid alpha-ketoglutaric acid; 5,6-Dihydro-5-fluorouracil; alpha-Fluoro-beta-ureidopropionic acid; alpha-Fluoro-beta-alanine; 5-Fluorouridine; 5-Fluorouridine monophosphate; 5'-Deoxy-5-fluorocytidine; Irinotecan; 5-Fluorouridine diphosphate; 5-Fluorouridine triphosphate; 5-Fluorodeoxyuridine diphosphate; 5-Fluorodeoxyuridine triphosphate; Isonicotinoyl radical; Hepatotoxins; Isonicotinoyl-NAD adduct; Isonicotinoyl-NADP adduct
